TCA cycle in Marinobacterium litorale DSM 23545
Subsystem of EMBL GEMs Marinobacterium litorale DSM 23545, a genome-scale metabolic model of Marinobacterium litorale DSM 23545. It holds 3 reactions and 4 genes.
The model file names no subsystems; reactions are grouped by the subsystem or pathway that their identifiers have in BiGG, VMH, KEGG or MetaCyc, so a group may be only a fragment of its pathway.

- ATP + Bicarbonate + Pyruvate -> ADP + H+ + Oxaloacetate + Phosphate in the cytosol. Pyruvate carboxylase (EC 6.4.1.1), encoded by WP_027855062.1.
- NAD+ + Dihydrolipoamide -> H+ + NADH + Lipoamide in the cytosol. Pyruvate dehydrogenase (dihydrolipoamide dehydrogenase) reversible (EC 1.8.1.4), encoded by WP_027854460.1 or WP_027854967.1.
- 2-Oxoglutarate + H+ + Lipoamide <-> CO2 + S Succinyldihydrolipoamide in the cytosol. Oxoglutarate dehydrogenase (lipoamide) (EC 1.2.4.2), encoded by WP_084404034.1.

Genes: WP_084404034.1, WP_027855062.1, WP_027854460.1, WP_027854967.1